L-proline degradation into L-glutamate in Winogradskyella jejuensis

Class: Amino-acid degradation. Proteins placed by automatic annotation (unreviewed entries).

Sub-pathway: L-glutamate from L-proline
Step 2 of 2: L-glutamate gamma-semialdehyde dehydrogenase (EC 1.2.1.88). Genes: SAMN05444148_0544 (A0A1M5L6W5)
  L-glutamate 5-semialdehyde + NAD(+) + H2O = L-glutamate + NADH + 2 H(+) [RHEA:30235]
